Glycerol degradation via glycerol kinase pathway in Pseudogracilibacillus auburnensis

Class: Polyol metabolism. Proteins placed by automatic annotation (unreviewed entries).

Sub-pathway: sn-glycerol 3-phosphate from glycerol
Step 1 of 1: glycerol kinase (EC 2.7.1.30). Genes: glpK (DFR56_110129, A0A2V3VY40)
  glycerol + ATP = sn-glycerol 3-phosphate + ADP + H(+) [RHEA:21644]

Sub-pathway: glycerone phosphate from sn-glycerol 3-phosphate (anaerobic route)
Step 1 of 1: glycerol-3-phosphate dehydrogenase (EC 1.1.5.3). Genes: DFR56_12726 (A0A2V3VF58), DFR56_11918 (A0A2V3VKH8), DFR56_102261 (A0A2V3W8J1)
  a quinone + sn-glycerol 3-phosphate = dihydroxyacetone phosphate + a quinol [RHEA:18977]
